Lipid metabolism > lipid trafficking
Amborella trichopoda, MapMan bin assignment (PLAZA 5.0)

Identifier: 5.8
Parent bin: Lipid metabolism
Child terms with annotated genes: Lipid metabolism > lipid trafficking > endoplasmic reticulum-plasma membrane lipid transfer (4); Lipid metabolism > lipid trafficking > endoplasmic reticulum-plastid lipid transfer (20); Lipid metabolism > lipid trafficking > fatty acid export protein (FAX) (3); Lipid metabolism > lipid trafficking > peroxisomal fatty acid transporter (PXA1) (1); Lipid metabolism > lipid trafficking > fatty acid transporter (ABCA) (1)

Lipid metabolism > lipid trafficking > endoplasmic reticulum-plasma membrane lipid transfer (4):
ATR0048G037 ATR0559G242 ATR0712G035 ATR0763G023

Lipid metabolism > lipid trafficking > endoplasmic reticulum-plastid lipid transfer (20):
- ATR0001G022
- ATR0030G009
- ATR0559G336
- ATR0584G176
- ATR0681G262
- ATR0697G110
- ATR0697G115
- ATR0730G151
- ATR0751G271
- ATR0763G018
- ATR0763G019
- ATR0789G061
- ATR0796G162
- ATR0807G061
- ATR0824G061
- ATR0829G228
- ATR1098G145
- ATR1127G144
- ATR1127G177
- ATR1154G015

Lipid metabolism > lipid trafficking > fatty acid export protein (FAX) (3):
- ATR0749G001
- ATR1127G197
- ATR0752G132

Lipid metabolism > lipid trafficking > peroxisomal fatty acid transporter (PXA1) (1):
- ATR0763G048

Lipid metabolism > lipid trafficking > fatty acid transporter (ABCA) (1):
ATR1120G081
